# RNA processing > pre-RNA splicing

Organism: Spirodela polyrhiza
Source: MapMan bin assignment (MapMan store resource 545)

RNA processing > pre-RNA splicing > U2-type-intron-specific major spliceosome (71):
spipo0g0010800, spipo0g0030800, spipo0g0064900, spipo0g0087900, spipo0g0092700, spipo0g0125600, spipo10g0010200, spipo10g0019300, spipo10g0023500, spipo11g0002700, spipo11g0018500, spipo11g0045700, spipo11g0050000, spipo11g0059300, spipo12g0011400, spipo12g0012300, spipo12g0013200, spipo12g0020200, spipo12g0021100, spipo13g0014900, spipo13g0024200, spipo13g0035400, spipo14g0003500, spipo14g0040800, spipo16g0004800,
spipo16g0005600, spipo16g0012600, spipo16g0023100, spipo16g0028800, spipo16g0034000, spipo17g0005600, spipo17g0040600, spipo17g0046100, spipo19g0029800, spipo1g0010200, spipo1g0039500, spipo1g0045200, spipo20g0007600, spipo22g0022800, spipo23g0043700, spipo24g0004200, spipo25g0018700, spipo29g0006200, spipo2g0020100, spipo2g0059400, spipo2g0101600, spipo31g0007100, spipo3g0033200, spipo3g0033700, spipo3g0033900,
spipo3g0051800, spipo3g0056000, spipo3g0063100, spipo3g0078800, spipo3g0102400, spipo3g0108900, spipo5g0010500, spipo5g0014600, spipo5g0017600, spipo5g0017700, spipo5g0032400, spipo5g0036900, spipo6g0054500, spipo7g0061200, spipo7g0061900, spipo8g0024300, spipo8g0036500, spipo9g0009100, spipo9g0021800, spipo9g0023000, spipo9g0047000

RNA processing > pre-RNA splicing > U12-type-intron-specific minor spliceosome (9):
spipo11g0055000, spipo13g0041100, spipo19g0015300, spipo26g0009200, spipo27g0011400, spipo4g0046800, spipo4g0075200, spipo8g0030300, spipo9g0053500

RNA processing > pre-RNA splicing > spliceosome-associated non-snRNP MOS4-associated complex (MAC) (16):
- spipo11g0004300
- spipo12g0066100
- spipo14g0021000
- spipo16g0023600
- spipo17g0002300
- spipo1g0000900
- spipo1g0009800
- spipo21g0043400
- spipo22g0014000
- spipo29g0008500
- spipo29g0018700
- spipo3g0091900
- spipo4g0009800
- spipo4g0045000
- spipo4g0110200
- spipo5g0071200

RNA processing > pre-RNA splicing > spliceosome-associated non-snRNP factor activities (31):
spipo22g0013500, spipo26g0015500, spipo1g0004500, spipo11g0039800, spipo20g0036900, spipo1g0101400, spipo6g0031400, spipo3g0088000, spipo28g0016100, spipo0g0033900, spipo23g0026000, spipo3g0044500, spipo6g0048100, spipo23g0016700, spipo1g0101600, spipo1g0097700, spipo16g0009000, spipo31g0005600, spipo12g0052000, spipo6g0071900, spipo3g0028800, spipo31g0005900, spipo10g0042000, spipo1g0022200, spipo23g0028700,
spipo2g0063400, spipo23g0006300, spipo16g0016700, spipo9g0039000, spipo7g0038200, spipo16g0023800

RNA processing > pre-RNA splicing > spliceosome assembly and disassembly (13):
spipo11g0008500, spipo12g0040800, spipo14g0038400, spipo19g0021900, spipo23g0032900, spipo29g0027700, spipo2g0072800, spipo2g0086500, spipo32g0007600, spipo3g0092200, spipo6g0028100, spipo6g0066700, spipo9g0053600

RNA processing > pre-RNA splicing > intron-lariat-RNA degrading (1):
- spipo2g0106600

Identifier: 16.1
Parent bin: RNA processing
Child terms with annotated genes: RNA processing > pre-RNA splicing > U2-type-intron-specific major spliceosome (71); RNA processing > pre-RNA splicing > U12-type-intron-specific minor spliceosome (9); RNA processing > pre-RNA splicing > spliceosome-associated non-snRNP MOS4-associated complex (MAC) (16); RNA processing > pre-RNA splicing > spliceosome-associated non-snRNP factor activities (31); RNA processing > pre-RNA splicing > spliceosome assembly and disassembly (13); RNA processing > pre-RNA splicing > intron-lariat-RNA degrading (1)
